A KEGG organism pathway
Organism: Vitis riparia (riverbank grape) (Eukaryotes > Plants > Eudicots > Grape family)
Projected from a reference pathway through KEGG orthologs, so not all of it need apply to this organism.

[Interactions and regulation (reference wiring, genes placed by orthology)]
Key: -> activation, -| inhibition, => induced expression, =| repressed expression, --- binding, -+- dissociation, ..> indirect effect, -/- lost interaction, ... state change.
the complex of 117918022 [C3ORF10] + 117915897 [NCKAP1] + 117913123 [CYFIP] -> 117931652 [ARPC5] group (117931652 [ARPC5], 117914686 [ARPC4], 117925633 [ARPC3], 117927084 [ARPC1A_B], 117913807 [ACTR3], 117930792 [ACTR2], 117913817 [ARPC2], 117919875 [ARPC2])
117924885 [MAP2K1] -> 117916793 [ERK] (phosphorylation)
the complex of 117918022 [C3ORF10] + 117915897 [NCKAP1] + 117913123 [CYFIP] -> 117931652 [ARPC5] group

[Genes]
117904021: rac-like GTP-binding protein 3 isoform X1 [K04392]
117904918: rac-like GTP-binding protein RAC13 [K04392]
117907073: rac-like GTP-binding protein 5 [K04392]
117911213: rac-like GTP-binding protein 5 [K04392]
117912267: rac-like GTP-binding protein ARAC1 [K04392]
117924608: rac-like GTP-binding protein ARAC7 isoform X1 [K04392]
117926241: rac-like GTP-binding protein RAC2 [K04392]
117926247: rac-like GTP-binding protein RAC2 [K04392]
117931684: rac-like GTP-binding protein 5 isoform X1 [K04392]
117926425: shaggy-related protein kinase kappa isoform X1 [K03083; EC 2.7.11.26]
117922043: histone acetyltransferase HAC1-like [K04498; EC 2.3.1.48]
117929990: uncharacterized protein LOC117929990 isoform X1 [K04498; EC 2.3.1.48]
117913638: MOB kinase activator-like 1A isoform X1 [K06685]
117924656: MOB kinase activator-like 1A [K06685]
117924885: mitogen-activated protein kinase kinase 6 [K04368; EC 2.7.12.2]
117916793: mitogen-activated protein kinase homolog NTF6 [K04371; EC 2.7.11.24]
117919108: disease resistance protein RPM1-like [K19613]
117933965: receptor-like protein EIX1 [K19613]
117906304: 14-3-3-like protein [K06630]
117906555: 14-3-3-like protein GF14 kappa [K06630]
117907080: 14-3-3 protein 7 [K06630]
117908774: 14-3-3-like protein D [K06630]
117917480: 14-3-3-like protein GF14 kappa [K06630]
117917714: 14-3-3-like protein GF14 iota [K06630]
117918897: 14-3-3-like protein [K06630]
117923932: 14-3-3-like protein D isoform X1 [K06630]
117927325: 14-3-3 protein 9-like [K06630]
117930823: 14-3-3-like protein A [K06630]
117915897: protein NAP1 isoform X1 [K05750]
117913123: protein PIR [K05749]
117918022: protein BRICK 1 [K05752]
117930792: actin-related protein 2 [K17260]
117913807: actin-related protein 3 [K18584]
117927084: actin-related protein 2/3 complex subunit 1A-like [K05757]
117913817: actin-related protein 2/3 complex subunit 2B isoform X1 [K05758]
117919875: actin-related protein 2/3 complex subunit 2A [K05758]
117925633: actin-related protein 2/3 complex subunit 3 [K05756]
117914686: actin-related protein 2/3 complex subunit 4 [K05755]
117931652: actin-related protein 2/3 complex subunit 5A [K05754]
117903940: presenilin-like protein At2g29900 [K04505; EC 3.4.23.-]
117919782: presenilin-like protein At1g08700 [K04505; EC 3.4.23.-]
117912196: probable gamma-secretase subunit PEN-2 [K06170]
117931251: nicastrin [K06171]
117915417: gamma-secretase subunit APH1-like [K06172]
117914767: serine/threonine-protein phosphatase PP1 isozyme 3-like [K06269; EC 3.1.3.16]
117916374: serine/threonine-protein phosphatase PP1 [K06269; EC 3.1.3.16]
117921101: serine/threonine-protein phosphatase PP1-like [K06269; EC 3.1.3.16]
117928649: serine/threonine-protein phosphatase PP1 isozyme 4 [K06269; EC 3.1.3.16]
117930245: LOW QUALITY PROTEIN: serine/threonine-protein phosphatase PP1-like [K06269; EC 3.1.3.16]
117931023: LOW QUALITY PROTEIN: serine/threonine-protein phosphatase PP1 [K06269; EC 3.1.3.16]
117931169: serine/threonine-protein phosphatase PP1 [K06269; EC 3.1.3.16]

Name of this pathway: Cadherin signaling - Vitis riparia (riverbank grape)
KEGG pathway vri04519
